Organism: Hordeum vulgare
Source: MapMan bin assignment (PLAZA 5.0)

Genes assigned to this bin (12):
Horvu_MOREX_2H01G011700, Horvu_MOREX_2H01G057900, Horvu_MOREX_2H01G085100, Horvu_MOREX_2H01G454900, Horvu_MOREX_2H01G623000, Horvu_MOREX_4H01G196000, Horvu_MOREX_4H01G314500, Horvu_MOREX_5H01G206000, Horvu_MOREX_6H01G474600, Horvu_MOREX_6H01G601100, Horvu_MOREX_7H01G311200, Horvu_MOREX_7H01G348600

MapMan bin: Redox homeostasis > ascorbate-based redox regulation > ascorbate peroxidase (APX)
Identifier: 10.5.1
Parent bin: Redox homeostasis > ascorbate-based redox regulation
